TCA cycle in Zobellella denitrificans F13-1

Genome GCF_002407485.1 (Gammaproteobacteria); 15 of 16 orthologous groups present.

- GltA, Citrate synthase (COG0372; EC 2.3.3.16): AN401_RS05760 (WP_096778760.1, 370 aa), AN401_RS12355 (WP_096779528.1, 428 aa)
- AcnA, Aconitase A (COG1048; EC 4.2.1.3): AN401_RS06560 (WP_094037902.1, 902 aa), AN401_RS07910 (WP_198401845.1, 895 aa)
- AcnB, Aconitase B (COG1049; EC 4.2.1.3): AN401_RS14295 (WP_096779723.1, 865 aa), AN401_RS16135 (WP_096779918.1, 865 aa)
- Icd, Isocitrate dehydrogenase (COG0538; EC 1.1.1.42): AN401_RS13090 (WP_096779616.1, 417 aa)
- IcdM, Isocitrate dehydrogenase (COG2838; EC 1.1.1.42): AN401_RS17320 (WP_096780030.1, 743 aa)
- LeuB, Isocitrate dehydrogenase (COG0473; EC 1.1.1.42): AN401_RS01650 (WP_096778370.1, 366 aa), AN401_RS07890 (WP_096779023.1, 356 aa), AN401_RS14335 (WP_094039686.1, 335 aa)
- SucA, 2-oxoglutarate dehydrogenase complex, dehydrogenase (E1) component (COG0567; EC 1.2.4.2): AN401_RS12330 (WP_094040287.1, 937 aa)
- SucD, Succinyl-CoA synthetase, alpha subunit (COG0074; EC 6.2.1.5): AN401_RS12315 (WP_096779527.1, 290 aa)
- SucC, Succinyl-CoA synthetase, beta subunit (COG0045; EC 6.2.1.5): AN401_RS12320 (WP_094040285.1, 388 aa)
- SdhA, Succinate dehydrogenase, flavoprotein subunit (COG1053; EC 1.3.5.1): AN401_RS03960 (WP_096778591.1, 591 aa), AN401_RS12340 (WP_094040289.1, 588 aa)
- SdhB/FrdB, Succinate dehydrogenase, Fe-S protein subunit (COG0479; EC 1.3.5.1): AN401_RS03955 (WP_096778590.1, 241 aa), AN401_RS12335 (WP_094040288.1, 238 aa)
- TtdA, Fumarate hydratase class I, N-terminal domain (COG1951; EC 4.2.1.2): AN401_RS08015 (WP_094038451.1, 301 aa), AN401_RS08935 (WP_094039743.1, 506 aa)
- FumA, Fumarate hydratase class I, C-terminal domain (COG1838; EC 4.2.1.2): AN401_RS08020 (WP_094038452.1, 202 aa), AN401_RS08935 (WP_094039743.1, 506 aa)
- FumC, Fumarase hydratase, class II (COG0114; EC 4.2.1.2): AN401_RS18535 (WP_096780156.1, 458 aa)
- Mdh, Malate dehydrogenase (COG0039; EC 1.1.1.37): AN401_RS16060 (WP_094040202.1, 312 aa)
Not found in this genome: AllD (COG2055)
